Pyruvate fermentation to lactate in Frischella perrara

Class: Fermentation. Proteins placed by automatic annotation (unreviewed entries).

Sub-pathway: (S)-lactate from pyruvate
Step 1 of 1: L-lactate dehydrogenase (EC 1.1.1.27). Genes: ldh (FPB0191_00847, A0A0A7RZL2)
  (S)-lactate + NAD(+) = pyruvate + NADH + H(+) [RHEA:23444]
